Reactions with no subsystem in Lactobacillus delbrueckii subsp lactis DSM 20072
Subsystem of AGORA2 Lactobacillus delbrueckii subsp lactis DSM 20072, a genome-scale metabolic model of Lactobacillus delbrueckii subsp lactis DSM 20072, version 2.01. It holds 2 reactions.

1. 5-Methyltetrahydrofolate:(acceptor) oxidoreductase (5MTHFOR)
   FADH2 + H+ + 5,10-Methylenetetrahydrofolate <=> 5-Methyltetrahydrofolate + FAD  (cytoplasm)

2. bio1
   0.0071953 10-Formyltetrahydrofolate + 0.0071953 2-Demethylmenaquinone 8 + 0.0071953 5-Methyltetrahydrofolate + 0.0071953 acyl carrier protein + 0.0030956 Peptidoglycan polymer (n subunits) + 0.0071953 Adenosylcobalamin + 0.26756 L-alanine + 0.0071953 S-Adenosyl-L-methionine + 0.1934 L-arginine + 0.14833 L-asparagine + 0.14833 L-aspartate + 41.2914 ATP + 0.0071953 Biotin + 0.0071953 calcium(2+) + 0.0071953 Chloride + 0.025117 cardiolipin (tetraoctadecanoyl, n-C18:0) + 0.0071953 CoA + 0.0071953 Co2+ + 0.026124 CTP + 0.0071953 Cu2+ + 0.056954 L-cysteine + 0.012227 dATP + 0.014645 dCTP + 0.014645 dGTP + DNA replication + 0.012227 dTTP + 0.0071953 FAD + 0.0071953 Fe2+ + 0.0071953 Fe3+ + 0.0071953 FMN + 0.261 L-glutamine + 0.261 L-glutamate + 0.40933 Glycine + 0.0030956 glycerol teichoic acid (n=45), linked, unsubstituted + 0.0030956 glycerol teichoic acid (n=45), linked, D-ala substituted + 0.0030956 glycerol teichoic acid (n=45), linked, glucose substituted + 0.0071953 Reduced glutathione + 0.042403 GTP + 41.257 H+ + 0.081948 L-histidine + 0.27043 L-isoleucine + 0.0071953 potassium + 0.34746 L-leucine + 0.3237 L-lysine + 0.1135 L-methionine + 0.0071953 magnesium + 0.0071953 Mn2+ + 0.0071953 Menaquinone 8 + 0.0071953 NAD+ + 0.0071953 NADP+ + 0.025117 phosphatidylethanolamine (dioctadecanoyl, n-C18:0) + 0.025117 Phosphatidylglycerol (dioctadecanoyl, n-C18:0) + 0.17619 L-phenylalanine + 0.0071953 Protoheme + 0.16103 L-proline + Protein biosynthesis + 0.0071953 Putrescine + 0.0071953 Pyridoxal 5-phosphate + 0.0071953 Ubiquinone-8 + 0.0071953 Riboflavin + RNA transcription + 0.21675 L-serine + 0.0071953 Siroheme + 0.0071953 sulfate + 0.0071953 Spermidine + 0.0030956 Stearoyllipoteichoic acid (n=24), linked, unsubstituted + 0.0030956 Stearoyllipoteichoic acid (n=24), linked, N-acetyl-D-glucosamine + 0.0030956 Stearoyllipoteichoic acid (n=24), linked, D-alanine substituted + 0.0030956 Stearoyllipoteichoic acid (n=24), linked, glucose substituted + 0.0030956 minor teichoic acid (acetylgalactosamine glucose phosphate, n=30) + 0.0071953 5,6,7,8-Tetrahydrofolate + 0.0071953 Thiamine diphosphate + 0.18684 L-threonine + 0.054496 L-tryptophan + 0.11104 L-tyrosine + 0.0071953 UDP-N-acetyl-alpha-D-glucosamine(2-) + 0.0030956 Undecaprenyl diphosphate + 0.028225 UTP + 0.30772 L-valine + 0.0071953 Zinc => 0.012382 Peptidoglycan polymer (n-1 subunits) + 41.257 ADP + 0.0071953 apoprotein + Produced biomass + 0.0071953 Cobinamide + 0.0071953 5,6-Dimethylbenzimidazole + 45.354 H2O + 41.2498 phosphate + 0.18489 Diphosphate  (cytoplasm)